RNA processing > mRNA silencing > miRNA pathway > miRNA degradation > unmethylated miRNA exoribonuclease (ATRM2)
Marchantia polymorpha, MapMan bin assignment (MapMan store resource 538)

Identifier: 16.5.2.3.5
Parent bin: RNA processing > mRNA silencing > miRNA pathway > miRNA degradation

Genes assigned to this bin (1):
- mapoly0054s0112
